# Cell cycle organisation > cytokinesis > endoplasmic reticulum (ER) reorganisation > ER tubulae formation factor (RHD3/RL)

Organism: Sequoiadendron giganteum
Source: MapMan bin assignment (PLAZA 5.0)

Genes assigned to this bin (4):
SEGI_13876, SEGI_29677, SEGI_09329, SEGI_29896

Identifier: 13.4.5.2
Parent bin: Cell cycle organisation > cytokinesis > endoplasmic reticulum (ER) reorganisation
